# Vitamin B6 metabolism - Aggregatimonas sangjinii
KEGG pathway asag00750
Organism: Aggregatimonas sangjinii (Prokaryotes > Bacteria > Bacteroidota > Aggregatimonas)
Genes are placed on KEGG's reference pathway by orthology. The organism may not use every step.
Class: Metabolism > Metabolism of cofactors and vitamins

Reactions
2-Oxo-3-hydroxy-4-phosphobutanoate <=> O-Phospho-4-hydroxy-L-threonine. O-Phospho-4-hydroxy-L-threonine + 2-Oxoglutarate <=> 2-Oxo-3-hydroxy-4-phosphobutanoate + L-Glutamate (R05085, EC 2.6.1.52). Catalysed by phosphoserine aminotransferase: serC (FGM00_06580).
3-Amino-2-oxopropyl phosphate => Pyridoxine phosphate. 3-Amino-2-oxopropyl phosphate + 1-Deoxy-D-xylulose 5-phosphate <=> Pyridoxine phosphate + Orthophosphate + 2 H2O (R05838, EC 2.6.99.2). Catalysed by pyridoxine 5-phosphate synthase: FGM00_13785.
Pyridoxine phosphate => Pyridoxal phosphate. Pyridoxine phosphate + Oxygen <=> Hydrogen peroxide + Pyridoxal phosphate (R00278, EC 1.4.3.5). Catalysed by pyridoxamine 5'-phosphate oxidase: pdxH (FGM00_01490), FGM00_03930, pdxH (FGM00_04400).
O-Phospho-4-hydroxy-L-threonine => 4-Hydroxy-L-threonine. O-Phospho-4-hydroxy-L-threonine + H2O <=> 4-Hydroxy-L-threonine + Orthophosphate (R05086, EC 4.2.3.1). Catalysed by threonine synthase: thrC (FGM00_04520).
Pyridoxine <=> Pyridoxal. Pyridoxine + Oxygen <=> Pyridoxal + Hydrogen peroxide (R01711, EC 1.4.3.5). Catalysed by pyridoxamine 5'-phosphate oxidase: pdxH, FGM00_03930.
Pyridoxamine phosphate => Pyridoxal phosphate. Pyridoxamine phosphate + H2O + Oxygen <=> Pyridoxal phosphate + Ammonia + Hydrogen peroxide (R00277, EC 1.4.3.5). Catalysed by pyridoxamine 5'-phosphate oxidase: pdxH, FGM00_03930.
Pyridoxamine <=> Pyridoxal. Pyridoxamine + H2O + Oxygen <=> Pyridoxal + Ammonia + Hydrogen peroxide (R01710, EC 1.4.3.5). Catalysed by pyridoxamine 5'-phosphate oxidase: pdxH, FGM00_03930.
